Protein export - Stomoxys calcitrans (stable fly)
KEGG pathway scac03060
Organism: Stomoxys calcitrans (stable fly) (Eukaryotes > Animals > Insects > Diptera)
The steps and any description are KEGG's general ones. This genome's genes are matched to them by orthology.
Only part of this genome's gene assignments is listed here.
Class: Genetic Information Processing > Folding, sorting and degradation

The protein export is the active transport of proteins from the cytoplasm to the exterior of the cell, or to the periplasmic compartment in Gram-negative bacteria. The sec dependent pathway is the general protein export system that transports newly synthesized proteins into or across the cell membrane. The translocation channel is formed from a conserved trimeric membrane protein complex, called the Sec61/SecY complex. The twin-arginine translocation (Tat) pathway is another protein transport system that transports folded proteins in bacteria, archaea, and chloroplasts. Many Tat systems comprise three functionally different membrane proteins, TatA, TatB, and TatC, but TatA and TatE seem to have overlapping functions, with TatA having by far the more important role.

Genes
- 106090842: ATPase ASNA1 homolog [K01551; EC 7.3.2.7, 7.3.-.-]
- Srp14 (106096244): signal recognition particle subunit SRP14 [K03104]
- Srp19 (106089349): signal recognition particle subunit SRP19 [K03105]
- Srp54k (106091438): signal recognition particle subunit SRP54 [K03106; EC 3.6.5.4]
- Srp68 (106094486): signal recognition particle subunit SRP68 [K03107]
- Srp72 (106088665): signal recognition particle subunit SRP72 [K03108]
- Srp9 (106089607): signal recognition particle subunit SRP9 [K03109]
- OXA1L (106086625): YidC/Oxa1 family membrane protein insertase [K03217]
- 106084111: protein transport protein Sec61 gamma-2 subunit [K07342]
- Sec61beta (106096300): protein transport protein Sec61 subunit beta [K09481]
- Hsc70-3 (106084118): endoplasmic reticulum chaperone BiP [K09490; EC 5.6.1.10]
- Sec63 (106084443): translocation protein SEC63 [K09540]
- 106091353: mitochondrial inner membrane protease subunit 1 [K09647; EC 3.4.21.-]
- 106093369: mitochondrial inner membrane protease subunit 2 [K09648; EC 3.4.21.-]
- Sec61alpha (106086171): protein transport protein Sec61 subunit alpha [K10956]
- SrpRbeta (106084570): signal recognition particle receptor subunit beta [K12272]
- Trp1 (106085957): translocation protein SEC62 isoform X1 [K12275]
- 106087637: signal peptidase complex subunit 1-like [K12946; EC 3.4.-.-]
- Spase25 (106082668): signal peptidase complex subunit 2 [K12947; EC 3.4.-.-]
- Spase22-23 (106094889): signal peptidase complex subunit 3 [K12948; EC 3.4.-.-]
- twr (106096070): signal peptidase I [K13280; EC 3.4.21.89]
- SrpRalpha (106083922): signal recognition particle receptor subunit alpha [K13431]
- Sgt (106092241): small glutamine-rich tetratricopeptide repeat-containing protein alpha [K16365]
- 106084481: tail-anchored protein insertion receptor WRB [K22384]
- 106087180: Golgi to ER traffic protein 4 homolog [K23387]
- 106091006: ubiquitin-like protein 4A [K23388]
- 106082518: large proline-rich protein bag6-A isoform X1 [K23390]
- 106080987: transmembrane protein 208 [K27164]
